# ECM-receptor interaction - Macaca mulatta (rhesus monkey)
KEGG pathway mcc04512
Organism: Macaca mulatta (rhesus monkey) (Eukaryotes > Animals > Mammals > Primates)
Genes are placed on KEGG's reference pathway by orthology. The organism may not use every step.
Class: Environmental Information Processing > Signaling molecules and interaction

The extracellular matrix (ECM) consists of a complex mixture of structural and functional macromolecules and serves an important role in tissue and organ morphogenesis and in the maintenance of cell and tissue structure and function. Specific interactions between cells and the ECM are mediated by transmembrane molecules, mainly integrins and perhaps also proteoglycans, CD36, or other cell-surface-associated components. These interactions lead to a direct or indirect control of cellular activities such as adhesion, migration, differentiation, proliferation, and apoptosis. In addition, integrins function as mechanoreceptors and provide a force-transmitting physical link between the ECM and the cytoskeleton. Integrins are a family of glycosylated, heterodimeric transmembrane adhesion receptors that consist of noncovalently bound alpha- and beta-subunits.

## Interactions and regulation (reference wiring, genes placed by orthology)
  Key: -> activation, -| inhibition, => induced expression, =| repressed expression, --- binding, -+- dissociation, ..> indirect effect, -/- lost interaction, ... state change.
  COL1A1 group (COL1A1, COL1A2, COL2A1, COL4A2, COL4A1, COL4A6, COL4A5, COL4A4, COL4A3, COL6A3, COL6A2, COL6A6, COL6A5, COL6A1, COL9A2, COL9A1, COL9A3, 693357 [COL6A]) -> the complex of ITGB1 + ITGA1
  LAMC1 group (LAMC1, LAMB1, LAMA2, LAMA1, LAMA5, LAMA3, LAMA4, LAMB2, LAMB3, LAMB4, LAMC2, LAMC3) -> the complex of ITGB1 + ITGA1
  COL1A1 group -> the complex of ITGA2 + ITGB1
  LAMC1 group -> the complex of ITGA2 + ITGB1
  FN1 -> the complex of ITGA8 + ITGB1
  VTN -> the complex of ITGA8 + ITGB1
  TNC group (TNC, TNN, TNR, TNXB) -> the complex of ITGA8 + ITGB1
  the complex of NPNT + FREM2/FREM1 + FRAS1 -> the complex of ITGA8 + ITGB1
  VTN -> the complex of ITGAV + ITGB3
  FN1 -> the complex of ITGAV + ITGB3
  VWF -> the complex of ITGAV + ITGB3
  SPP1 -> the complex of ITGAV + ITGB3
  IBSP -> the complex of ITGAV + ITGB3
  DMP1 -> the complex of ITGAV + ITGB3
  MEPE -> the complex of ITGAV + ITGB3
  COL1A1 group -> CD44
  CD44 is linked to Hyaluronic acid via Hyaluronic acid
  FN1 -> CD44
  LAMC1 group -> CD44
  COL1A1 group -> SDC1/SDC4
  FN1 -> SDC1/SDC4
  CHAD -> the complex of ITGA2 + ITGB1
  LAMC1 group -> the complex of ITGA3 + ITGB1
  RELN -> the complex of ITGA3 + ITGB1
  THBS1 group (THBS1, THBS4, THBS2, THBS3, COMP) -> the complex of ITGA3 + ITGB1
  COL1A1 group -> the complex of ITGA3 + ITGB1
  TNC group -> the complex of ITGA9 + ITGB1
  SPP1 -> the complex of ITGA9 + ITGB1
  COL1A1 group -> the complex of ITGA9 + ITGB1
  LAMC1 group -> the complex of ITGA9 + ITGB1
  TNC group -> the complex of ITGAV + ITGB3
  THBS1 group -> the complex of ITGAV + ITGB3
  VTN -> the complex of ITGA2B + ITGB3
  FN1 -> the complex of ITGA2B + ITGB3
  VWF -> the complex of ITGA2B + ITGB3
  THBS1 group -> the complex of ITGA2B + ITGB3
  THBS1 group -> SDC1/SDC4
  TNC group -> SDC1/SDC4
  LAMC1 group -> SV2C/SV2B/SV2A
  FN1 -> the complex of ITGA3 + ITGB1
  FN1 -> the complex of ITGA4 + ITGB1
  SPP1 -> the complex of ITGA4 + ITGB1
  COL1A1 group -> the complex of ITGA10 + ITGB1
  COL1A1 group -> the complex of ITGA11 + ITGB1
  FN1 -> the complex of ITGAV + ITGB1
  VTN -> the complex of ITGAV + ITGB5
  IBSP -> the complex of ITGAV + ITGB5
  SPP1 -> the complex of ITGAV + ITGB5
  FN1 -> the complex of ITGB6 + ITGAV
  THBS1 group -> CD36
  VWF -> the complex of GP9 + GP1BB + GP1BA + GP5
  COL1A1 group -> GP6
  FN1 -> the complex of ITGA5 + ITGB1
  LAMC1 group -> the complex of ITGA6 + ITGB1
  SPP1 -> the complex of ITGAV + ITGB1
  VTN -> the complex of ITGAV + ITGB1
  DSPP -> the complex of ITGAV + ITGB1
  TNC group -> the complex of ITGB6 + ITGAV
  COL1A1 group -> the complex of ITGB8 + ITGAV
  FN1 -> the complex of ITGB8 + ITGAV
  LAMC1 group -> the complex of ITGB8 + ITGAV
  DSPP -> the complex of ITGB6 + ITGAV
  LAMC1 group -> DAG1
  AGRN -> DAG1
  HSPG2 -> DAG1
  THBS1 group -> CD47
  LAMC1 group -> the complex of ITGA7 + ITGB1
  FN1 -> the complex of ITGA4 + ITGB7
  VTN -> the complex of ITGB8 + ITGAV
  LAMC1 group -> the complex of ITGB4 + ITGA6
  HMMR is linked to Hyaluronic acid via Hyaluronic acid

## Genes
  GP6 (100424512): platelet glycoprotein VI isoform X1 [K06264]
  ITGA10 (100428484): integrin alpha-10 isoform X3 [K06586]
  COL4A2 (100429807): collagen alpha-2(IV) chain isoform X1 [K06237]
  LAMA5 (100430603): laminin subunit alpha-5 [K06240]
  ITGA9 (106992270): integrin alpha-9 [K06585]
  GP6 (106994860): platelet glycoprotein VI [K06264]
  COL1A1 (574201): collagen alpha-1(I) chain isoform X1 [K06236]
  THBS4 (574276): thrombospondin-4 [K04659]
  CD36 (574296): platelet glycoprotein 4 [K06259]
  ITGB1 (574312): integrin beta-1 isoform X1 [K05719]
  ITGA5 (574315): integrin alpha-5 [K06484]
  FN1 (613269): fibronectin isoform X1 [K05717]
  693357: collagen alpha-4(VI) chain-like isoform X1 [K06238]
  ITGA11 (694090): integrin alpha-11 [K06587]
  COL9A2 (694248): collagen alpha-2(IX) chain isoform X2 [K08131]
  NPNT (694470): nephronectin isoform X3 [K06824]
  COL6A3 (694701): collagen alpha-3(VI) chain isoform X4 [K06238]
  FREM2 (696113): FRAS1-related extracellular matrix protein 2 isoform X1 [K23380]
  RELN (696372): reelin isoform X3 [K06249; EC 3.4.21.-]
  LAMA4 (696685): laminin subunit alpha-4 isoform X1 [K06241]
  FRAS1 (697358): extracellular matrix protein FRAS1 isoform X2 [K23379]
  ITGA6 (697643): integrin alpha-6 precursor [K06485]
  HMMR (697991): hyaluronan mediated motility receptor isoform X3 [K06267]
  ITGA8 (698888): integrin alpha-8 isoform X1 [K06584]
  ITGB7 (699405): integrin beta-7 [K06590]
  COL4A1 (700281): collagen alpha-1(IV) chain [K06237]
  COL1A2 (700359): collagen alpha-2(I) chain precursor [K06236]
  AGRN (700400): agrin isoform X1 [K06254]
  ITGB6 (700454): integrin beta-6 isoform X1 [K06589]
  ITGA3 (700962): integrin alpha-3 isoform X1 [K06482]
  LAMA3 (701313): laminin subunit alpha-3 isoform X1 [K06240]
  SDC1 (701544): syndecan-1 isoform X1 [K06257]
  DSPP (701581): dentin sialophosphoprotein [K23573]
  DMP1 (701692): dentin matrix acidic phosphoprotein 1 [K23328]
  IBSP (701835): bone sialoprotein 2 [K06253]
  MEPE (701943): matrix extracellular phosphoglycoprotein isoform X1 [K26442]
  LAMB1 (702111): laminin subunit beta-1 isoform X2 [K05636]
  LAMB4 (702225): laminin subunit beta-4 isoform X1 [K06245]
  CHAD (702601): chondroadherin [K06248]
  TNC (702720): tenascin isoform X1 [K06252]
  ITGA1 (703456): integrin alpha-1 [K06480]
  ITGA2 (703572): integrin alpha-2 precursor [K06481]
  COL4A6 (703707): collagen alpha-6(IV) chain isoform X1 [K06237]
  ITGB4 (703770): integrin beta-4 isoform X4 [K06525]
  COL4A5 (703814): collagen alpha-5(IV) chain isoform X1 [K06237]
  GP9 (704202): platelet glycoprotein IX precursor [K06263]
  ITGA4 (704745): integrin alpha-4 [K06483]
  COL2A1 (704851): collagen alpha-1(II) chain isoform X2 [K19719]
  SPP1 (704930): osteopontin precursor [K06250]
  CD47 (704980): leukocyte surface antigen CD47 precursor [K06266]
  THBS1 (705413): thrombospondin-1 [K16857]
  DAG1 (706179): dystroglycan precursor [K06265]
  SV2C (706753): synaptic vesicle glycoprotein 2C isoform X1 [K06258]
  HSPG2 (707213): basement membrane-specific heparan sulfate proteoglycan core protein isoform X7 [K06255]
  ITGB8 (707247): integrin beta-8 precursor [K06591]
  ITGA7 (707279): integrin alpha-7 isoform X1 [K06583]
  ITGAV (707756): integrin alpha-V precursor [K06487]
  GP5 (707776): platelet glycoprotein V [K06260]
  LAMB2 (707892): laminin subunit beta-2 precursor [K06243]
  THBS2 (708165): thrombospondin-2 [K04659]
  COL4A4 (708287): collagen alpha-4(IV) chain isoform X1 [K06237]
  VTN (708499): vitronectin [K06251]
  TNN (708587): tenascin-N isoform X1 [K06252]
  TNR (708707): tenascin-R [K06252]
  COL6A2 (709493): collagen alpha-2(VI) chain isoform X2 [K06238]
  SDC4 (710914): syndecan-4 precursor [K16338]
  SV2B (710980): synaptic vesicle glycoprotein 2B [K06258]
  GP1BB (712129): platelet glycoprotein Ib beta chain [K06262]
  COL4A3 (712444): collagen alpha-3(IV) chain isoform X1 [K06237]
  FREM1 (713874): FRAS1-related extracellular matrix protein 1 isoform X1 [K23380]
  COL9A1 (714809): collagen alpha-1(IX) chain isoform X4 [K08131]
  ITGA2B (714955): integrin alpha-IIb isoform X2 [K06476]
  SV2A (715018): synaptic vesicle glycoprotein 2A [K06258]
  LAMC2 (715212): laminin subunit gamma-2 [K06246]
  LAMC1 (715265): laminin subunit gamma-1 [K05635]
  LAMA2 (715394): laminin subunit alpha-2 isoform X1 [K05637]
  ITGB5 (715710): integrin beta-5 precursor [K06588]
  TNXB (716998): tenascin-X isoform X7 [K06252]
  CD44 (717204): CD44 antigen isoform X1 [K06256]
  ITGB3 (717379): integrin beta-3 [K06493]
  THBS3 (717572): thrombospondin-3 precursor [K04659]
  COL6A6 (719319): collagen alpha-6(VI) chain isoform X1 [K06238]
  COL6A5 (719331): collagen alpha-5(VI) chain [K06238]
  COL9A3 (719943): collagen alpha-3(IX) chain isoform X2 [K08131]
  COMP (720286): cartilage oligomeric matrix protein [K04659]
  LAMB3 (720945): laminin subunit beta-3 isoform X1 [K06244]
  GP1BA (721584): platelet glycoprotein Ib alpha chain [K06261]
  COL6A1 (721855): collagen alpha-1(VI) chain [K06238]
  VWF (722019): von Willebrand factor precursor [K03900]
  LAMC3 (722430): laminin subunit gamma-3 [K06247]
  LAMA1 (722472): LOW QUALITY PROTEIN: laminin subunit alpha-1 [K05637]

## Compounds on the reference map, across all species
Hyaluronic acid

## Related pathways
  Focal adhesion

## References
  van der Flier A and Sonnenberg A. Function and interactions of integrins. Cell Tissue Res 305:285-98 (2001) doi:10.1007/s004410100417
  Reddy KV and Mangale SS. Integrin receptors: the dynamic modulators of endometrial function. Tissue Cell 35:260-73 (2003) doi:10.1016/S0040-8166(03)00039-9
  Milner R and Campbell IL. The integrin family of cell adhesion molecules has multiple functions within the CNS. J Neurosci Res 69:286-91 (2002) doi:10.1002/jnr.10321
  Cichy J and Pure E. The liberation of CD44. J Cell Biol 161:839-43 (2003) doi:10.1083/jcb.200302098
  Elenius K and Jalkanen M. Function of the syndecans--a family of cell surface proteoglycans. J Cell Sci 107 ( Pt 11):2975-82 (1994) PMID:7698997
  Son YJ et al. The synaptic vesicle protein SV2 is complexed with an alpha5-containing laminin on the nerve terminal surface. J Biol Chem 275:451-60 (2000) doi:10.1074/jbc.275.1.451
  Sid B et al. Thrombospondin 1: a multifunctional protein implicated in the regulation of tumor growth. Crit Rev Oncol Hematol 49:245-58 (2004) doi:10.1016/j.critrevonc.2003.09.009
  Canobbio I et al. Signalling through the platelet glycoprotein Ib-V-IX complex. Cell Signal 16:1329-44 (2004) doi:10.1016/j.cellsig.2004.05.008
  Nieswandt B et al. Glycoprotein VI but not alpha2beta1 integrin is essential for platelet interaction with collagen. EMBO J 20:2120-30 (2001) doi:10.1093/emboj/20.9.2120
  Martin PT. Dystroglycan glycosylation and its role in matrix binding in skeletal muscle. Glycobiology 13:55R-66R (2003) doi:10.1093/glycob/cwg076
  Toole BP. Hyaluronan: from extracellular glue to pericellular cue. Nat Rev Cancer 4:528-39 (2004) doi:10.1038/nrc1391
  Bosman FT and Stamenkovic I. Functional structure and composition of the extracellular matrix. J Pathol 200:423-8 (2003) doi:10.1002/path.1437
  van der Ven AT et al. Novel Insights into the Pathogenesis of Monogenic Congenital Anomalies of the Kidney and Urinary Tract. J Am Soc Nephrol 29:36-50 (2018) doi:10.1681/ASN.2017050561
